Pathway: Spliceosome - Haliotis rufescens (red abalone)
KEGG pathway hrf03040
Organism: Haliotis rufescens (red abalone) (Eukaryotes > Animals > other Protostomes > Mollusks)
The steps and any description are KEGG's general ones. This genome's genes are matched to them by orthology.
Class: Genetic Information Processing > Transcription

[Genes]
  124114740: heat shock cognate 71 kDa protein [K03283]
  124117489: heat shock 70 kDa protein cognate 4-like [K03283]
  124120723: heat shock protein 70 A2-like [K03283]
  124133685: major heat shock 70 kDa protein Ab-like [K03283]
  124142898: heat shock protein 70 B2 [K03283]
  124119961: SNW domain-containing protein 1 [K06063]
  124142199: peptidyl-prolyl cis-trans isomerase E-like [K09564; EC 5.2.1.8]
  124149283: peptidyl-prolyl cis-trans isomerase H-like [K09567; EC 5.2.1.8]
  124133407: pre-mRNA-processing factor 19-like [K10599; EC 2.3.2.27]
  124117225: small nuclear ribonucleoprotein-associated protein B'-like [K11086]
  124119650: small nuclear ribonucleoprotein D1 [K11087]
  124138686: small nuclear ribonucleoprotein Sm D3-like [K11088]
  124145811: U1 small nuclear ribonucleoprotein A [K11091]
  124135585: U2 small nuclear ribonucleoprotein A' [K11092]
  124150785: U1 small nuclear ribonucleoprotein 70kDa [K11093]
  124146921: U1 small nuclear ribonucleoprotein C [K11095]
  124148748: small nuclear ribonucleoprotein D2 [K11096]
  124126679: small nuclear ribonucleoprotein E [K11097]
  124136168: small nuclear ribonucleoprotein F [K11098]
  124141249: probable small nuclear ribonucleoprotein G [K11099]
  124131823: U4/U6.U5 tri-snRNP-associated protein 1 [K11984]
  124142483: U6 snRNA-associated Sm-like protein LSm2 isoform X1 [K12621]
  124146140: U6 snRNA-associated Sm-like protein LSm3 [K12622]
  124140706: U6 snRNA-associated Sm-like protein LSm4 [K12623]
  124150337: U6 snRNA-associated Sm-like protein LSm5 [K12624]
  124150083: U6 snRNA-associated Sm-like protein LSm6 [K12625]
  124140782: U6 snRNA-associated Sm-like protein LSm7 [K12626]
  124120659: U6 snRNA-associated Sm-like protein LSm8 [K12627]
  124142474: U4/U6 small nuclear ribonucleoprotein PRP4 [K12662]
  124136082: peptidyl-prolyl cis-trans isomerase-like 1 [K12733; EC 5.2.1.8]
  124138189: probable ATP-dependent RNA helicase DDX46 [K12811; EC 5.6.2.7]
  124144772: spliceosome RNA helicase DDX39B isoform X1 [K12812; EC 5.6.2.7]
  124141815: pre-mRNA-splicing factor ATP-dependent RNA helicase DHX16-like [K12813; EC 5.6.2.6]
  124119796: pre-mRNA-splicing factor ATP-dependent RNA helicase PRP16-like [K12815; EC 5.6.2.6]
  124118518: pre-mRNA-processing factor 17 [K12816]
  124135348: pre-mRNA-splicing factor 18 [K12817]
  124123021: ATP-dependent RNA helicase DHX8-like [K12818; EC 5.6.2.6]
  124134939: ATP-dependent RNA helicase DEAH12, chloroplastic-like [K12818; EC 5.6.2.6]
  124134940: ATP-dependent RNA helicase DEAH12, chloroplastic-like [K12818; EC 5.6.2.6]
  124116589: pre-mRNA-processing factor SLU7 [K12819]
  124115906: putative pre-mRNA-splicing factor ATP-dependent RNA helicase PRP1 [K12820; EC 5.6.2.6]
  124121264: pre-mRNA-processing factor 40 [K12821]
  124119252: RNA-binding protein 25 [K12822]
  124150863: probable ATP-dependent RNA helicase DDX5 isoform X1 [K12823; EC 5.6.2.7]
  124116951: transcription elongation regulator 1 [K12824]
  124124054: splicing factor 3A subunit 1 [K12825]
  124122162: splicing factor 3A subunit 3 [K12827]
  124130849: splicing factor 3B subunit 1-like isoform X1 [K12828]
  124140923: splicing factor 3B subunit 2 [K12829]
  124140892: splicing factor 3B subunit 3 [K12830]
  124144417: splicing factor 3B subunit 4 [K12831]
  124146283: splicing factor 3B subunit 5 [K12832]
  124147856: pre-mRNA branch site protein p14 [K12833]
  124114020: PHD finger-like domain-containing protein 5A [K12834]
  124146757: ATP-dependent RNA helicase DDX42-like [K12835; EC 5.6.2.7]
  124124925: splicing factor U2AF 35 kDa subunit [K12836]
  124144567: splicing factor U2AF 65 kDa subunit [K12837]
  124124647: poly(U)-binding-splicing factor PUF60 [K12838]
  124125419: survival of motor neuron-related-splicing factor 30 [K12839]
  124122042: splicing factor 45 [K12840]
  124134605: calcium homeostasis endoplasmic reticulum protein [K12841]
  124120612: U2-associated protein SR140 [K12842]
  124112894: U4/U6 small nuclear ribonucleoprotein PRP3 [K12843]
  124122130: U4/U6 small nuclear ribonucleoprotein PRP31 [K12844]
  124141173: U4/U6 small nuclear ribonucleoprotein SNU13 [K12845]
  124139388: U4/U6.U5 tri-snRNP-associated protein 3 [K12846]
  124152041: U4/U6.U5 tri-snRNP-associated protein 2 [K12847]
  124137479: U4/U6.U5 tri-snRNP component SNU23 [K12848]
  124147969: pre-mRNA-splicing factor 38A [K12849]
  124144837: pre-mRNA-splicing factor 38B [K12850]
  124130981: 116 kDa U5 small nuclear ribonucleoprotein component [K12852]
  124139399: U5 small nuclear ribonucleoprotein 200 kDa helicase-like [K12854; EC 5.6.2.6]
  124134959: pre-mRNA-processing factor 8 [K12856]
  124147380: Prp8 binding protein [K12857]
  124135844: probable ATP-dependent RNA helicase DDX23 [K12858; EC 5.6.2.7]
  124142908: U5 snRNP protein, DIM1 family [K12859]
  124137304: pre-mRNA-splicing factor CDC5/CEF1 [K12860]
  124134917: pre-mRNA-splicing factor SPF27 [K12861]
  124146000: pleiotropic regulator 1 [K12862]
  124119957: protein CWC15 [K12863]
  124121451: beta-catenin-like protein 1 [K12864]
  124145917: polyglutamine-binding protein 1 [K12865]
  124113716: WW domain-binding protein 11 [K12866]
  124114406: pre-mRNA-splicing factor SYF1-like [K12867]
  124147648: pre-mRNA-splicing factor SYF2 [K12868]
  124146449: crooked neck-like protein 1 [K12869]
  124123527: pre-mRNA-splicing factor ISY1 [K12870]
  124143008: coiled-coil domain-containing protein 12 [K12871]
  124141120: pre-mRNA-splicing factor RBM22/SLT11 [K12872]
  124138774: bud site selection protein 31 [K12873]
  124140715: intron-binding protein aquarius [K12874]
  124136952: apoptotic chromatin condensation inducer in the nucleus-like isoform X1 [K12875]
  124113369: RNA-binding protein 8A-like [K12876]
  124138801: protein mago nashi homolog [K12877]
  124138786: THO complex subunit 1-like [K12878]
  124132653: THO complex subunit 2-like [K12879]
  124115918: THO complex subunit 3-like [K12880]
  124151224: THO complex subunit 4-like [K12881]
  124134203: nuclear cap-binding protein subunit 1-like [K12882]
  124116713: nuclear cap-binding protein subunit 2-like [K12883]
  124111650: heterogeneous nuclear ribonucleoprotein C1/C2 [K12884]
  124147108: heterogeneous nuclear ribonucleoprotein K [K12886]
  124114741: heterogeneous nuclear ribonucleoprotein M [K12887]
  124119354: serine/arginine-rich splicing factor 1 [K12890]
  124139420: serine/arginine-rich splicing factor 2/8 [K12891]
  124117764: serine/arginine-rich splicing factor 3 [K12892]
  124146489: serine/arginine-rich splicing factor 4-like isoform X1 [K12893]
  124146491: serine/arginine-rich splicing factor 4-like [K12893]
  124118965: serine/arginine-rich splicing factor 7-like isoform X1 [K12896]
  124148539: serine/arginine-rich splicing factor 7-like isoform X1 [K12896]
  124151967: transformer-2 protein [K12897]
  124129237: eukaryotic initiation factor 4A-III [K13025; EC 5.6.2.7]
  124110807: splicing factor 1 [K13095]
  124134527: G patch domain and KOW motifs-containing protein [K13101]
  124132911: BUD13 homolog [K13106]
  124113578: RNA-binding motif protein, X-linked 2 [K13107]
  124112088: smad nuclear-interacting protein 1 [K13108]
  124135213: THO complex subunit 5 homolog [K13174]
  124153032: THO complex subunit 6 homolog [K13175]
  124146114: THO complex subunit 7 homolog isoform X1 [K13176]
  124117912: U2 spliceosomal RNA [K14277]
  124128617: U2 spliceosomal RNA [K14277]
  125377298: U2 spliceosomal RNA [K14277]
  125377732: U2 spliceosomal RNA [K14277]
  125377760: U2 spliceosomal RNA [K14277]
  125377769: U2 spliceosomal RNA [K14277]
  125384084: U2 spliceosomal RNA [K14277]
  125384085: U2 spliceosomal RNA [K14277]
  125384091: U2 spliceosomal RNA [K14277]
  125384096: U2 spliceosomal RNA [K14277]
  125384105: U2 spliceosomal RNA [K14277]
  125384106: U2 spliceosomal RNA [K14277]
  125384107: U2 spliceosomal RNA [K14277]
  124116131: U5 spliceosomal RNA [K14279]
  124116136: U5 spliceosomal RNA [K14279]
  124123738: U5 spliceosomal RNA [K14279]
  124123739: U5 spliceosomal RNA [K14279]
  124123740: U5 spliceosomal RNA [K14279]
  124123741: U5 spliceosomal RNA [K14279]
  124123742: U5 spliceosomal RNA [K14279]
  124123743: U5 spliceosomal RNA [K14279]
  124123744: U5 spliceosomal RNA [K14279]
  124123758: U5 spliceosomal RNA [K14279]
  124123759: U5 spliceosomal RNA [K14279]
  124135413: U5 spliceosomal RNA [K14279]
  124135414: U5 spliceosomal RNA [K14279]
  124136851: U5 spliceosomal RNA [K14279]
  124136852: U5 spliceosomal RNA [K14279]
  124136853: U5 spliceosomal RNA [K14279]
  124136854: U5 spliceosomal RNA [K14279]
  124136856: U5 spliceosomal RNA [K14279]
  124136857: U5 spliceosomal RNA [K14279]
  124136858: U5 spliceosomal RNA [K14279]
  124136859: U5 spliceosomal RNA [K14279]
  124136860: U5 spliceosomal RNA [K14279]
  124136861: U5 spliceosomal RNA [K14279]
  124136862: U5 spliceosomal RNA [K14279]
  124136863: U5 spliceosomal RNA [K14279]
  124136864: U5 spliceosomal RNA [K14279]
  124136865: U5 spliceosomal RNA [K14279]
  124136866: U5 spliceosomal RNA [K14279]
  124136867: U5 spliceosomal RNA [K14279]
  124136868: U5 spliceosomal RNA [K14279]
  124136869: U5 spliceosomal RNA [K14279]
  124136870: U5 spliceosomal RNA [K14279]
  124136872: U5 spliceosomal RNA [K14279]
  124136873: U5 spliceosomal RNA [K14279]
  124136874: U5 spliceosomal RNA [K14279]
  125371801: U5 spliceosomal RNA [K14279]
  125371802: U5 spliceosomal RNA [K14279]
  125371803: U5 spliceosomal RNA [K14279]
  125371804: U5 spliceosomal RNA [K14279]
  125371805: U5 spliceosomal RNA [K14279]
  125371806: U5 spliceosomal RNA [K14279]
  125371807: U5 spliceosomal RNA [K14279]
  125371808: U5 spliceosomal RNA [K14279]
  125371809: U5 spliceosomal RNA [K14279]
  125371810: U5 spliceosomal RNA [K14279]
  125371811: U5 spliceosomal RNA [K14279]
  125371812: U5 spliceosomal RNA [K14279]
  125371813: U5 spliceosomal RNA [K14279]
  125371814: U5 spliceosomal RNA [K14279]
  125371815: U5 spliceosomal RNA [K14279]
  125371816: U5 spliceosomal RNA [K14279]
  125371817: U5 spliceosomal RNA [K14279]
  125371818: U5 spliceosomal RNA [K14279]
  125371819: U5 spliceosomal RNA [K14279]
  125371820: U5 spliceosomal RNA [K14279]
  125371821: U5 spliceosomal RNA [K14279]
  125371822: U5 spliceosomal RNA [K14279]
  125371823: U5 spliceosomal RNA [K14279]
  125371824: U5 spliceosomal RNA [K14279]
  125371825: U5 spliceosomal RNA [K14279]
  125371826: U5 spliceosomal RNA [K14279]
  125371827: U5 spliceosomal RNA [K14279]
  125371828: U5 spliceosomal RNA [K14279]
  125371829: U5 spliceosomal RNA [K14279]
  125371830: U5 spliceosomal RNA [K14279]
  125371831: U5 spliceosomal RNA [K14279]
  125371832: U5 spliceosomal RNA [K14279]
  125371833: U5 spliceosomal RNA [K14279]
  125371834: U5 spliceosomal RNA [K14279]
  125371835: U5 spliceosomal RNA [K14279]
  125371836: U5 spliceosomal RNA [K14279]
  125371837: U5 spliceosomal RNA [K14279]
  125371838: U5 spliceosomal RNA [K14279]
  125371839: U5 spliceosomal RNA [K14279]
  125371840: U5 spliceosomal RNA [K14279]
  125371841: U5 spliceosomal RNA [K14279]
  125371842: U5 spliceosomal RNA [K14279]
  125371843: U5 spliceosomal RNA [K14279]
  125371844: U5 spliceosomal RNA [K14279]
  125371845: U5 spliceosomal RNA [K14279]
  125371846: U5 spliceosomal RNA [K14279]
  125371847: U5 spliceosomal RNA [K14279]
  125371848: U5 spliceosomal RNA [K14279]
  125371849: U5 spliceosomal RNA [K14279]
  125371850: U5 spliceosomal RNA [K14279]
  125371851: U5 spliceosomal RNA [K14279]
  125371852: U5 spliceosomal RNA [K14279]
  125371853: U5 spliceosomal RNA [K14279]
  125371854: U5 spliceosomal RNA [K14279]
  125371855: U5 spliceosomal RNA [K14279]
  125371856: U5 spliceosomal RNA [K14279]
  125371857: U5 spliceosomal RNA [K14279]
  125371858: U5 spliceosomal RNA [K14279]
  125371859: U5 spliceosomal RNA [K14279]
  125371860: U5 spliceosomal RNA [K14279]
  125371861: U5 spliceosomal RNA [K14279]
  125371862: U5 spliceosomal RNA [K14279]
  125371863: U5 spliceosomal RNA [K14279]
  125371864: U5 spliceosomal RNA [K14279]
  125371865: U5 spliceosomal RNA [K14279]
  125371866: U5 spliceosomal RNA [K14279]
  125371867: U5 spliceosomal RNA [K14279]
  125371868: U5 spliceosomal RNA [K14279]
  125371869: U5 spliceosomal RNA [K14279]
  125371871: U5 spliceosomal RNA [K14279]
  125371872: U5 spliceosomal RNA [K14279]
  125371873: U5 spliceosomal RNA [K14279]
  125371874: U5 spliceosomal RNA [K14279]
  125371875: U5 spliceosomal RNA [K14279]
  125371876: U5 spliceosomal RNA [K14279]
  125371877: U5 spliceosomal RNA [K14279]
  125371878: U5 spliceosomal RNA [K14279]
  125371879: U5 spliceosomal RNA [K14279]
  125371881: U5 spliceosomal RNA [K14279]
  125371882: U5 spliceosomal RNA [K14279]
  125371883: U5 spliceosomal RNA [K14279]
  125371884: U5 spliceosomal RNA [K14279]
  125371885: U5 spliceosomal RNA [K14279]
  125371886: U5 spliceosomal RNA [K14279]
  125371887: U5 spliceosomal RNA [K14279]
  125371888: U5 spliceosomal RNA [K14279]
  125371889: U5 spliceosomal RNA [K14279]
  125371890: U5 spliceosomal RNA [K14279]
  125371891: U5 spliceosomal RNA [K14279]
  125371892: U5 spliceosomal RNA [K14279]
  125371893: U5 spliceosomal RNA [K14279]
  125371894: U5 spliceosomal RNA [K14279]
  125371895: U5 spliceosomal RNA [K14279]
  125371896: U5 spliceosomal RNA [K14279]
  125371897: U5 spliceosomal RNA [K14279]
  125371898: U5 spliceosomal RNA [K14279]
  125371899: U5 spliceosomal RNA [K14279]
  125371900: U5 spliceosomal RNA [K14279]
  125371901: U5 spliceosomal RNA [K14279]
  125371902: U5 spliceosomal RNA [K14279]
  125371903: U5 spliceosomal RNA [K14279]
  125371904: U5 spliceosomal RNA [K14279]
  125371905: U5 spliceosomal RNA [K14279]
  125371906: U5 spliceosomal RNA [K14279]
  125371907: U5 spliceosomal RNA [K14279]
  125371908: U5 spliceosomal RNA [K14279]
  125371909: U5 spliceosomal RNA [K14279]
  125371910: U5 spliceosomal RNA [K14279]
  125371911: U5 spliceosomal RNA [K14279]
  125371912: U5 spliceosomal RNA [K14279]
  125371913: U5 spliceosomal RNA [K14279]
  125371914: U5 spliceosomal RNA [K14279]
  125371915: U5 spliceosomal RNA [K14279]
  125371916: U5 spliceosomal RNA [K14279]
  125371917: U5 spliceosomal RNA [K14279]
  125371918: U5 spliceosomal RNA [K14279]
  125371919: U5 spliceosomal RNA [K14279]
  125371920: U5 spliceosomal RNA [K14279]
  125371921: U5 spliceosomal RNA [K14279]
  125371922: U5 spliceosomal RNA [K14279]
  125371923: U5 spliceosomal RNA [K14279]
  125371924: U5 spliceosomal RNA [K14279]
  125371925: U5 spliceosomal RNA [K14279]
  125371926: U5 spliceosomal RNA [K14279]
  125371927: U5 spliceosomal RNA [K14279]
  125371928: U5 spliceosomal RNA [K14279]
  125371929: U5 spliceosomal RNA [K14279]
  125371930: U5 spliceosomal RNA [K14279]
  125371931: U5 spliceosomal RNA [K14279]
  125371932: U5 spliceosomal RNA [K14279]
  124149517: protein CASC3-like isoform X1 [K14323]
  124149541: pre-mRNA-splicing factor CWC25 [K28450]
  124121728: splicing factor YJU2 [K28527]
